Galactose metabolism in Bifidobacterium pullorum LMG 21816
Subsystem of AGORA2 Bifidobacterium pullorum LMG 21816, a genome-scale metabolic model of Bifidobacterium pullorum LMG 21816, version 2.01. It holds 7 reactions and 10 genes.

reaction | equation | compartment | EC | gene rule | PMID
LACZ: b-galactosidase | H2O + Lactose -> D-Galactose + D-glucose | cytosol | 3.2.1.23 | BPULL_RS06395 or BPULL_RS02530 or BPULL_RS05485 or BPULL_RS04645 or BPULL_RS07545 or BPULL_RS05085 | -
GALK: Galactokinase | ATP + D-Galactose -> ADP + D-galactopyranose 1-phosphate + H+ | cytosol | 2.7.1.6 | BPULL_RS02795 | -
GALT: Galactose-1-Phosphate Uridylyltransferase | D-galactopyranose 1-phosphate + H+ + UTP <-> Diphosphate + UDP-D-galactose(2-) | cytosol | 2.7.7.10, 2.7.7.64 | BPULL_RS02800 | -
UDPG4E: UDPglucose 4-Epimerase | UDPglucose <-> UDP-D-galactose(2-) | cytosol | 5.1.3.2 | BPULL_RS08415 | -
UGLT: UDPglucose-Hexose-1-Phosphate Uridylyltransferase | D-galactopyranose 1-phosphate + UDPglucose <-> D-Glucose 1-phosphate + UDP-D-galactose(2-) | cytosol | 2.7.7.12 | - | -
GALU: UTP-Glucose-1-Phosphate Uridylyltransferase | D-Glucose 1-phosphate + H+ + UTP <-> Diphosphate + UDPglucose | cytosol | 2.7.7.9 | BPULL_RS03720 | -
TGBPA: Tagatose-bisphosphate aldolase | D-Tagatose 1,6-biphosphate <-> Dihydroxyacetone phosphate + Glyceraldehyde 3-phosphate | cytosol | 4.1.2.40 | - | -

Genes: BPULL_RS02795, BPULL_RS02800, BPULL_RS03720, BPULL_RS06395, BPULL_RS02530, BPULL_RS05485, BPULL_RS04645, BPULL_RS07545, BPULL_RS05085, BPULL_RS08415